AGORA2 Campylobacter rectus RM3267: Histidine metabolism
Organism: Campylobacter rectus RM3267
14 reactions and 13 genes.

- ATP + 5-Phospho-alpha-D-ribose 1-diphosphate -> Diphosphate + 1-(5-Phosphoribosyl)-ATP in the cytosol. ATP phosphoribosyltransferase (EC 2.4.2.17), encoded by 553218.4.1914_1.peg or 553218.4.756_3.peg.
- H2O + 1-(5-Phosphoribosyl)-ATP -> H+ + Diphosphate + 1-(5-Phosphoribosyl)-AMP in the cytosol. phosphoribosyl-ATP pyrophosphatase (EC 3.6.1.31), encoded by 553218.4.2900_5_4.peg.
- H2O + 1-(5-Phosphoribosyl)-AMP -> 1-(5-Phosphoribosyl)-5-[(5-phosphoribosylamino)methylideneamino]imidazole-4-carboxamide in the cytosol. phosphoribosyl-AMP cyclohydrolase (EC 3.5.4.19), encoded by 553218.4.2900_5_4.peg.
- 1-(5-Phosphoribosyl)-5-[(5-phosphoribosylamino)methylideneamino]imidazole-4-carboxamide <-> 5-[(5-phospho-1-deoxyribulos-1-ylamino)methylideneamino]-1-(5-phosphoribosyl)imidazole-4-carboxamide in the cytosol. 1-(5-phosphoribosyl)-5-[(5-phosphoribosylamino)methylideneamino)imidazole-4-carboxamide isomerase (EC 5.3.1.16), encoded by 553218.4.1966_6.peg.
- L-glutamine + 5-[(5-phospho-1-deoxyribulos-1-ylamino)methylideneamino]-1-(5-phosphoribosyl)imidazole-4-carboxamide -> 5-Amino-1-(5-Phospho-D-ribosyl)imidazole-4-carboxamide + D-erythro-1-(Imidazol-4-yl)glycerol 3-phosphate + L-glutamate + H+ in the cytosol. Imidazole-glycerol-3-phosphate synthase (EC 2.4.2.-), encoded by 553218.4.1967_7.peg.
- D-erythro-1-(Imidazol-4-yl)glycerol 3-phosphate -> H2O + 3-(Imidazol-4-yl)-2-oxopropyl phosphate in the cytosol. imidazoleglycerol-phosphate dehydratase (EC 4.2.1.19), encoded by 553218.4.1545_8.peg.
- 2-Oxoglutarate + L-Histidinol phosphate <-> L-glutamate + 3-(Imidazol-4-yl)-2-oxopropyl phosphate in the cytosol. Histidinol-phosphate aminotransferase (EC 2.6.1.9), encoded by 553218.4.398_9.peg.
- N-Formimidoyl-L-glutamate + H2O + H+ -> Formamide + L-glutamate in the cytosol. formimidoylglutamase (EC 3.5.3.8), encoded by g.2258.peg.1440.
- H2O + L-Histidinol phosphate -> L-Histidinol + phosphate in the cytosol. histidinol-phosphatase (EC 3.1.3.15), encoded by 553218.4.1168_11.peg.
- H2O + L-Histidinol + 2 NAD+ -> 3 H+ + L-histidine + 2 NADH in the cytosol. histidinol dehydrogenase (EC 1.1.1.23), encoded by 553218.4.1346_15.peg.
- L-histidine -> Ammonium + Urocanate in the cytosol. Histidase (EC 4.3.1.3), encoded by g.2258.peg.2868.
- L-Histidinol + NAD+ <-> H+ + L-Histidinal + NADH in the cytosol. L-histidinol:NAD+ oxidoreductase, encoded by g.2258.peg.438 or g.2258.peg.438.
- H2O + L-Histidinal + NAD+ -> 2 H+ + L-histidine + NADH in the cytosol. L-histidinal:NAD+ oxidoreductase, encoded by g.2258.peg.438 or g.2258.peg.438.
- H2O + Indole-3-acetamide -> indole-3-acetate + Ammonium in the cytosol. iad[c] amidohydrolase (EC 3.5.1.4), encoded by g.2258.peg.2879.

Genes: 553218.4.1914_1.peg, 553218.4.756_3.peg, g.2258.peg.1440, g.2258.peg.2868, 553218.4.1346_15.peg, g.2258.peg.438, 553218.4.1168_11.peg, 553218.4.398_9.peg, 553218.4.1967_7.peg, 553218.4.1545_8.peg, g.2258.peg.2879, 553218.4.2900_5_4.peg, 553218.4.1966_6.peg